Metabolic network rhea_SCHPO of Schizosaccharomyces pombe (strain 972 / ATCC 24843) (Fission yeast): one group of reactions.

- adenosylhomocysteinase: S-adenosyl-L-homocysteine + H2O <=> adenosine + L-homocysteine [generic compartment 1]. Genes: SPOM_SPBC8D2.18C

Group: Hydrolases: acting on carbon-sulfur bonds (EC 3.13)
